# O-Antigen nucleotide sugar biosynthesis - Methanococcoides burtonii
KEGG pathway mbu00541
Organism: Methanococcoides burtonii (Prokaryotes > Archaea > Methanobacteriota > Methanococcoides)
The steps and any description are KEGG's general ones. This genome's genes are matched to them by orthology.
Class: Metabolism > Glycan biosynthesis and metabolism

## dTDP-L-Rha biosynthesis, Glc-1P => dTDP-L-Rha (module M00793, complete in this genome)
1) D-Glucose 1-phosphate => dTDP-glucose. dTTP + D-Glucose 1-phosphate <=> Diphosphate + dTDP-glucose (R02328, EC 2.7.7.24). Catalysed by glucose-1-phosphate thymidylyltransferase: Mbur_2230, Mbur_2236, Mbur_2344; UDP-N-acetylglucosamine diphosphorylase / glucose-1-phosphate thymidylyltransferase / UDP-N-acetylgalactosamine diphosphorylase / glucosamine-1-phosphate N-acetyltransferase / galactosamine-1-phosphate N-acetyltransferase: glmU (Mbur_2341).
2) dTDP-glucose => dTDP-4-oxo-6-deoxy-D-glucose. dTDP-glucose <=> dTDP-4-oxo-6-deoxy-D-glucose + H2O (R06513, EC 4.2.1.46). Catalysed by dTDP-glucose 4,6-dehydratase: Mbur_2232, Mbur_2234.
3) dTDP-4-oxo-6-deoxy-D-glucose <=> dTDP-4-dehydro-beta-L-rhamnose (R06514, EC 5.1.3.13). Catalysed by dTDP-4-dehydrorhamnose 3,5-epimerase: Mbur_2233.
4) dTDP-4-dehydro-beta-L-rhamnose => dTDP-L-rhamnose. dTDP-L-rhamnose + NADP+ <=> dTDP-4-dehydro-beta-L-rhamnose + NADPH + H+ (R02777, EC 1.1.1.133). Catalysed by dTDP-4-dehydrorhamnose reductase: Mbur_2231.

## CDP-Abe biosynthesis, Glc-1P => CDP-Abe (module M01030, partly present)
1) D-Glucose 1-phosphate <=> CDP-glucose. CTP + D-Glucose 1-phosphate <=> Diphosphate + CDP-glucose (R00956, EC 2.7.7.33). Catalysed by glucose-1-phosphate cytidylyltransferase: rfbF (Mbur_1605).
2) CDP-glucose => CDP-4-dehydro-6-deoxy-D-glucose. CDP-glucose <=> CDP-4-dehydro-6-deoxy-D-glucose + H2O (R02426, EC 4.2.1.45). Catalysed by CDP-glucose 4,6-dehydratase: Mbur_1603.
3) CDP-4-dehydro-6-deoxy-D-glucose => CDP-4-dehydro-3,6-dideoxy-D-glucose. Reaction R03391 or R03392. No gene is listed for this step.
4) CDP-4-dehydro-3,6-dideoxy-D-glucose => CDP-abequose. Reaction R08711. No gene is listed for this step.

## CMP-Leg5Ac7Ac biosynthesis, UDP-BacNAc4NAc => CMP-Leg5Ac7Ac (module M01011, partly present)
1) UDP-N,N'-diacetylbacillosamine => 2,4-Diacetamido-2,4,6-trideoxy-D-mannopyranose. UDP-N,N'-diacetylbacillosamine + H2O <=> UDP + 2,4-Diacetamido-2,4,6-trideoxy-D-mannopyranose (R10187, EC 3.2.1.184). Catalysed by GDP/UDP-N,N'-diacetylbacillosamine 2-epimerase (hydrolysing): Mbur_1587.
2) 2,4-Diacetamido-2,4,6-trideoxy-D-mannopyranose => N,N'-Diacetyllegionaminate. 2,4-Diacetamido-2,4,6-trideoxy-D-mannopyranose + Phosphoenolpyruvate + H2O <=> N,N'-Diacetyllegionaminate + Orthophosphate (R10304, EC 2.5.1.101). Catalysed by N,N'-diacetyllegionaminate synthase: Mbur_1586.
3) N,N'-Diacetyllegionaminate => CMP-N,N'-diacetyllegionaminate. Reaction R10182. No gene is listed for this step.

## Further reactions
- UDP-glucose => UDP-glucuronate. UDP-glucose + H2O + 2 NAD+ <=> UDP-glucuronate + 2 NADH + 2 H+ (R00286, EC 1.1.1.22). Catalysed by UDPglucose 6-dehydrogenase: Mbur_1796.
- UDP-2,3-diacetamido-2,3-dideoxy-alpha-D-glucuronate <=> UDP-2,3-diacetamido-2,3-dideoxy-alpha-D-mannuronate (R09600, EC 5.1.3.23). Catalysed by UDP-GlcNAc3NAcA epimerase: Mbur_2022.
- UDP-N-acetyl-D-mannosamine => UDP-N-acetyl-D-mannosaminouronate. UDP-N-acetyl-D-mannosamine + 2 NAD+ + H2O <=> UDP-N-acetyl-D-mannosaminouronate + 2 NADH + 2 H+ (R03317, EC 1.1.1.336). Catalysed by UDP-N-acetyl-D-mannosaminuronic acid dehydrogenase: Mbur_0049, Mbur_2029.
- D-Mannose 1-phosphate <=> GDP-mannose. GTP + D-Mannose 1-phosphate <=> Diphosphate + GDP-mannose (R00885, EC 2.7.7.13). Catalysed by mannose-1-phosphate guanylyltransferase: Mbur_2250; mannose-1-phosphate guanylyltransferase / mannose-6-phosphate isomerase: Mbur_1613.
- D-Glucose 1-phosphate <=> UDP-glucose. UTP + D-Glucose 1-phosphate <=> Diphosphate + UDP-glucose (R00289, EC 2.7.7.9). Catalysed by UTP--glucose-1-phosphate uridylyltransferase: Mbur_1612.
- N-Acetyl-alpha-D-glucosamine 1-phosphate => UDP-N-acetyl-alpha-D-glucosamine. UTP + N-Acetyl-alpha-D-glucosamine 1-phosphate <=> Diphosphate + UDP-N-acetyl-alpha-D-glucosamine (R00416, EC 2.7.7.23). Catalysed by UDP-N-acetylglucosamine diphosphorylase / glucose-1-phosphate thymidylyltransferase / UDP-N-acetylgalactosamine diphosphorylase / glucosamine-1-phosphate N-acetyltransferase / galactosamine-1-phosphate N-acetyltransferase: glmU.

## Modules complete in this genome
- dTDP-L-Rha biosynthesis, Glc-1P => dTDP-L-Rha (M00793)
